One subsystem of EMBL GEMs Streptomyces albus subsp albus NRRL F 4971, a genome-scale metabolic model of Streptomyces albus subsp albus NRRL F 4971: 10 reactions and 7 genes.
The model file names no subsystems; reactions are grouped by the subsystem or pathway that their identifiers have in BiGG, VMH, KEGG or MetaCyc, so a group may be only a fragment of its pathway.

1. Palmitoyl CoA desaturase  n C160CoA   n C161CoA, EC 1.14.19.1
   H+ + NADPH + O2 + Palmitoyl-CoA (n-C16:0CoA) => 2 H2O + Hexadecenoyl-CoA (n-C16:1CoA) + NADP+  (cytosol)
   Genes: WP_030543256.1

2. Stearoyl CoA desaturase  n C180CoA   n C181CoA, EC 1.14.19.1
   H+ + NADPH + O2 + Stearoyl-CoA (n-C18:0CoA) => 2 H2O + NADP+ + Octadecenoyl-CoA (n-C18:1CoA)  (cytosol)
   Genes: WP_030543177.1

3. FAO10
   ATP + 9 CoA + 7 FAD + 8 H2O + 8 NAD+ + Octadecenoate (n-C18:1) => 9 Acetyl-CoA + AMP + 7 FADH2 + 8 H+ + 8 NADH + Diphosphate  (cytosol)
   Genes: WP_030542101.1 and WP_030543192.1 and WP_030543193.1 and WP_037680527.1

4. FAO11
   ATP + 8 CoA + 6 FAD + 7 H2O + Hexadecenoate (n-C16:1) + 7 NAD+ => 8 Acetyl-CoA + AMP + 6 FADH2 + 7 H+ + 7 NADH + Diphosphate  (cytosol)
   Genes: WP_030542101.1 and WP_030543192.1 and WP_030543193.1 and WP_037680527.1

5. Fatty acid oxidation (n-C16:0)
   ATP + 8 CoA + 7 FAD + 7 H2O + Hexadecanoate (n-C16:0) + 7 NAD+ => 8 Acetyl-CoA + AMP + 7 FADH2 + 7 H+ + 7 NADH + Diphosphate  (cytosol)
   Genes: WP_030542101.1 and WP_030543192.1 and WP_030543193.1 and WP_037680527.1

6. Fatty acid oxidation (octadecanoate)
   ATP + 9 CoA + 8 FAD + 8 H2O + 8 NAD+ + Octadecanoate (n-C18:0) => 9 Acetyl-CoA + AMP + 8 FADH2 + 8 H+ + 8 NADH + Diphosphate  (cytosol)
   Genes: WP_030542101.1 and WP_030543192.1 and WP_030543193.1 and WP_037680527.1

7. Fatty acid synthase  n C140, EC 2.3.1.85
   Dodecanoate (n-C12:0) + 3 H+ + Malonyl-CoA + 2 NADPH => CO2 + CoA + H2O + 2 NADP+ + Tetradecanoate (n-C14:0)  (cytosol)
   Genes: WP_030545385.1

8. Fatty acid oxidation (tetradecanoate)
   ATP + 7 CoA + 6 FAD + 6 H2O + 6 NAD+ + Tetradecanoate (n-C14:0) => 7 Acetyl-CoA + AMP + 6 FADH2 + 6 H+ + 6 NADH + Diphosphate  (cytosol)
   Genes: WP_030542101.1 and WP_030543192.1 and WP_030543193.1 and WP_037680527.1

9. FAS200
   3 H+ + Malonyl-CoA + 2 NADPH + Octadecanoate (n-C18:0) => CO2 + CoA + H2O + 2 NADP+ + Arachidic acid  (cytosol)

10. PLCD
   H2O + Phosphatidyl 1D myo inositol => 1,2-Diacyl-sn-glycerol (dihexadecanoyl, n-C16:0) + H+ + 1D-myo-Inositol 1-phosphate  (cytosol)

Subsystem: Fatty Acid Metabolism